# Photosynthesis > photophosphorylation > photosystem II > photosynthetic acclimation > non-photochemical quenching (NPQ) > qE/qZ-type quenching > xanthophyll cycle > violaxanthin de-epoxidase (VDE)

Organism: Tripterygium wilfordii
Source: MapMan bin assignment (PLAZA 5.0)

Genes assigned to this bin (1):
- TWI34G1215

Identifier: 1.1.1.5.3.1.2.1
Parent bin: Photosynthesis > photophosphorylation > photosystem II > photosynthetic acclimation > non-photochemical quenching (NPQ) > qE/qZ-type quenching > xanthophyll cycle
